Pyruvate oxidation in Thalassolituus oleivorans MIL-1

Genome GCF_000355675.1 (Gammaproteobacteria); 2 of 10 orthologous groups present.

- AceF, Pyruvate/2-oxoglutarate dehydrogenase complex, dihydrolipoamide acyltransferase (E2) component (COG0508; EC 2.3.1.12): TOL_RS03435 (WP_015485882.1, 537 aa), TOL_RS07210 (WP_015486653.1, 406 aa)
  N(6)-[(R)-dihydrolipoyl]-L-lysyl-[protein] + acetyl-CoA = N(6)-[(R)-S(8)-acetyldihydrolipoyl]-L-lysyl-[protein] + CoA
- AceE, Pyruvate dehydrogenase complex, dehydrogenase (E1) component (COG2609; EC 1.2.4.1): TOL_RS03430 (WP_015485881.1, 894 aa)
  N(6)-[(R)-lipoyl]-L-lysyl-[protein] + pyruvate + H(+) = N(6)-[(R)-S(8)-acetyldihydrolipoyl]-L-lysyl-[protein] + CO2
Not found in this genome: AcoB (COG0022), PorA (COG0674), PorB (COG1013), PorG (COG1014), AcoA (COG1071), PorD (COG1144), PflD (COG1882), PDC1 (COG3961)
